FMN biosynthesis in Carboxydocella thermautotrophica

Class: Cofactor biosynthesis. Proteins placed by automatic annotation (unreviewed entries).

Sub-pathway: FMN from riboflavin (ATP route)
Step 1 of 1: riboflavin kinase (EC 2.7.1.26); FAD synthase (EC 2.7.7.2). Genes: CFE_1538 (A0A2R4N0S3)
  riboflavin + ATP = FMN + ADP + H(+) [RHEA:14357]
  FMN + ATP + H(+) = FAD + diphosphate [RHEA:17237]
